Cofactor and Prosthetic Group Biosynthesis in Pseudoalteromonas espejiana ATCC 29659
Subsystem of EMBL GEMs Pseudoalteromonas espejiana ATCC 29659, a genome-scale metabolic model of Pseudoalteromonas espejiana ATCC 29659. It holds 140 reactions and 138 genes.
The model file names no subsystems; reactions are grouped by the subsystem or pathway that their identifiers have in BiGG, VMH, KEGG or MetaCyc, so a group may be only a fragment of its pathway.

- Chorismate + L-Glutamine -> 4-amino-4-deoxychorismate + L-Glutamate in the cytosol. 4-amino-4-deoxychorismate synthase (EC 2.6.1.85), encoded by WP_089346413.1 and WP_089348024.1.
- 4-amino-4-deoxychorismate -> 4-Aminobenzoate + H+ + Pyruvate in the cytosol. 4-aminobenzoate synthase (EC 4.1.3.38), encoded by WP_089347389.1 or WP_089347390.1.
- 4-Aminobenzoate + 6-hydroxymethyl-dihydropterin pyrophosphate -> Dihydropteroate + Diphosphate in the cytosol. Dihydropteroate synthase (EC 2.5.1.15), encoded by WP_089347090.1.
- ATP + Dihydropteroate + L-Glutamate -> ADP + 7,8-Dihydrofolate + H+ + Phosphate in the cytosol. Dihydrofolate synthase (EC 6.3.2.17), encoded by WP_089348203.1.
- 7,8-Dihydrofolate + H+ + Nicotinamide adenine dinucleotide phosphate - reduced <-> Nicotinamide adenine dinucleotide phosphate + 5,6,7,8-Tetrahydrofolate in the cytosol. Dihydrofolate reductase (EC 1.5.1.3), encoded by WP_089346278.1 or WP_089348707.1.
- Glyceraldehyde 3-phosphate + H+ + Pyruvate -> CO2 + 1-deoxy-D-xylulose 5-phosphate in the cytosol. 1-deoxy-D-xylulose 5-phosphate synthase (EC 2.2.1.7), encoded by WP_089346864.1.
- 1-deoxy-D-xylulose 5-phosphate + H+ + Nicotinamide adenine dinucleotide phosphate - reduced -> 2-C-methyl-D-erythritol 4-phosphate + Nicotinamide adenine dinucleotide phosphate in the cytosol. 1-deoxy-D-xylulose reductoisomerase (EC 1.1.1.267), encoded by WP_089349163.1.
- 2-C-methyl-D-erythritol 4-phosphate + CTP + H+ -> 4-(cytidine 5'-diphospho)-2-C-methyl-D-erythritol + Diphosphate in the cytosol. 2-C-methyl-D-erythritol 4-phosphate cytidylyltransferase (EC 2.7.7.60), encoded by WP_089348434.1.
- 4-(cytidine 5'-diphospho)-2-C-methyl-D-erythritol + ATP -> 2-phospho-4-(cytidine 5'-diphospho)-2-C-methyl-D-erythritol + ADP + H+ in the cytosol. 4-(cytidine 5'-diphospho)-2-C-methyl-D-erythritol kinase (EC 2.7.1.148), encoded by WP_089348131.1.
- 2-phospho-4-(cytidine 5'-diphospho)-2-C-methyl-D-erythritol -> 2-C-methyl-D-erythritol 2,4-cyclodiphosphate + CMP in the cytosol. 2-C-methyl-D-erythritol 2,4-cyclodiphosphate synthase (EC 4.6.1.12), encoded by WP_089348433.1.
- 2-C-methyl-D-erythritol 2,4-cyclodiphosphate + Nicotinamide adenine dinucleotide - reduced -> 1-hydroxy-2-methyl-2-(E)-butenyl 4-diphosphate + H2O + Nicotinamide adenine dinucleotide in the cytosol. 2C-methyl-D-erythritol 2,4 cyclodiphosphate dehydratase, encoded by WP_089349358.1 or WP_089349386.1.
- H+ + 1-hydroxy-2-methyl-2-(E)-butenyl 4-diphosphate + Nicotinamide adenine dinucleotide - reduced -> Dimethylallyl diphosphate + H2O + Nicotinamide adenine dinucleotide in the cytosol. 1-hydroxy-2-methyl-2-(E)-butenyl 4-diphosphate reductase (dmpp) (EC 1.17.1.2), encoded by WP_089348229.1 or WP_089349126.1.
- Dimethylallyl diphosphate + Isopentenyl diphosphate -> Geranyl diphosphate + Diphosphate in the cytosol. Dimethylallyltranstransferase (EC 2.5.1.1), encoded by WP_089346865.1.
- Geranyl diphosphate + Isopentenyl diphosphate -> Farnesyl diphosphate + Diphosphate in the cytosol. Geranyltranstransferase (EC 2.5.1.10), encoded by WP_089346865.1.
- Farnesyl diphosphate + H2O + Protoheme -> Heme O + Diphosphate in the cytosol. Heme O synthase (EC 2.5.1.-), encoded by WP_089347000.1 or WP_089348901.1.
- Farnesyl diphosphate + 5 Isopentenyl diphosphate -> All-trans-Octaprenyl diphosphate + 5 Diphosphate in the cytosol. Octaprenyl pyrophosphate synthase (EC 2.5.1.90), encoded by WP_089348709.1.
- 1,4-Dihydroxy-2-naphthoate + All-trans-Octaprenyl diphosphate -> 2-Demethylmenaquinone 8 + CO2 + H+ + Diphosphate in the cytosol. 1,4-dihydroxy-2-naphthoate octaprenyltransferase, no gene assigned.
- 2-Demethylmenaquinone 8 + S-Adenosyl-L-methionine -> S-Adenosyl-L-homocysteine + H+ + Menaquinone 8 in the cytosol. S-adenosylmethione:2-demethylmenaquinone methyltransferase, encoded by WP_004589330.1 or WP_089348955.1.
- L-Aspartate + Menaquinone 8 -> H+ + Iminoaspartate + Menaquinol 8 in the cytosol. L-aspartate oxidase, encoded by WP_089348390.1.
- Dihydroxyacetone phosphate + Iminoaspartate -> 2 H2O + Phosphate + Quinolinate in the cytosol. Quinolinate synthase (EC 2.5.1.72), encoded by WP_089347329.1.
- 2 H+ + 5-Phospho-alpha-D-ribose 1-diphosphate + Quinolinate -> CO2 + Nicotinate D-ribonucleotide + Diphosphate in the cytosol. Nicotinate-nucleotide diphosphorylase (carboxylating) (EC 2.4.2.19), encoded by WP_089348723.1.
- 4-Hydroxybenzoate + All-trans-Octaprenyl diphosphate -> 3-Octaprenyl-4-hydroxybenzoate + Diphosphate in the cytosol. Hydroxybenzoate octaprenyltransferase (EC 2.5.1.39), encoded by WP_089346918.1.
- 3-Octaprenyl-4-hydroxybenzoate + H+ -> 2-Octaprenylphenol + CO2 in the cytosol. Octaprenyl-hydroxybenzoate decarboxylase (EC 4.1.1.98), encoded by WP_089346310.1.
- 2-Octaprenylphenol + 0.5 O2 -> 2-Octaprenyl-6-hydroxyphenol in the cytosol. 2-Octaprenylphenol hydroxylase, encoded by WP_089348957.1.
- Farnesyl diphosphate + 8 Isopentenyl diphosphate -> 8 Diphosphate + Undecaprenyl diphosphate in the cytosol. Undecaprenyl diphosphate synthase (EC 2.5.1, 2.5.1.31, 2.5.1.), encoded by WP_089348173.1.
- H+ + 1-hydroxy-2-methyl-2-(E)-butenyl 4-diphosphate + Nicotinamide adenine dinucleotide - reduced -> H2O + Isopentenyl diphosphate + Nicotinamide adenine dinucleotide in the cytosol. 1-hydroxy-2-methyl-2-(E)-butenyl 4-diphosphate reductase (ipdp) (EC 1.17.1.2), encoded by WP_089348229.1 or WP_089349126.1.
- 2-C-methyl-D-erythritol 2,4-cyclodiphosphate + 2 Flavodoxin reduced + H+ -> 2 Flavodoxin semi oxidized + 1-hydroxy-2-methyl-2-(E)-butenyl 4-diphosphate + H2O in the cytosol. 2C-methyl-D-erythritol 2,4 cyclodiphosphate dehydratase, encoded by (WP_089346734.1 and WP_089349386.1) or (WP_089347740.1 and WP_089349386.1).
- 1-deoxy-D-xylulose 5-phosphate + Nicotinamide adenine dinucleotide + O-Phospho-4-hydroxy-L-threonine -> CO2 + H+ + 2 H2O + Nicotinamide adenine dinucleotide - reduced + Pyridoxine 5'-phosphate + Phosphate in the cytosol. Pyridoxine 5'-phosphate synthase, encoded by WP_089346654.1 and WP_089348381.1.
- O2 + Pyridoxine 5'-phosphate -> Hydrogen peroxide + Pyridoxal 5'-phosphate in the cytosol. Pyridoxine 5'-phosphate oxidase (EC 1.4.3.5), encoded by WP_089348455.1 or WP_089348835.1.
- D-Alanine + Pyridoxal 5'-phosphate -> Pyridoxamine 5'-phosphate + Pyruvate in the cytosol. D-alanine transaminase, encoded by WP_024031685.1 or WP_089349576.1 or (WP_024031685.1 and WP_089349576.1).
- H2O + O2 + Pyridoxamine 5'-phosphate -> Hydrogen peroxide + Ammonium + Pyridoxal 5'-phosphate in the cytosol. Pyridoxamine 5'-phosphate oxidase (EC 1.4.3.5), encoded by WP_089348455.1 or WP_089348835.1.
- L-Alanine + Pyridoxal 5'-phosphate -> Pyridoxamine 5'-phosphate + Pyruvate in the cytosol. Alanine transaminase, encoded by WP_024031685.1 or WP_089349576.1 or (WP_024031685.1 and WP_089349576.1).
- ATP + L-Cysteine + 1-deoxy-D-xylulose 5-phosphate + L-Tyrosine -> 4-Methyl-5-(2-phosphoethyl)-thiazole + L-Alanine + AMP + CO2 + H+ + H2O + Diphosphate + 4-Hydroxy-benzyl alcohol in the cytosol. Thiazole phosphate synthesis, encoded by WP_089346860.1 or WP_089348693.1.
- 2-Methyl-4-amino-5-hydroxymethylpyrimidine diphosphate + 4-Methyl-5-(2-phosphoethyl)-thiazole + H+ -> Diphosphate + Thiamin monophosphate in the cytosol. Thiamine-phosphate diphosphorylase (EC 2.5.1.3), encoded by WP_089348692.1.
- ATP + Thiamin monophosphate -> ADP + Thiamine diphosphate in the cytosol. Thiamine-phosphate kinase (EC 2.7.4.16), encoded by WP_089346860.1 or WP_089346951.1.
- H2O + Thiamine diphosphate -> H+ + Phosphate + Thiamin monophosphate in the cytosol. Thiamin pyrophosphatase (EC 3.6.1.15), encoded by WP_089347781.1.
- ATP + L-Cysteine + L-Glutamate -> ADP + Gamma-L-Glutamyl-L-cysteine + H+ + Phosphate in the cytosol. Gamma-glutamylcysteine synthetase (EC 6.3.2.2), encoded by WP_089347118.1.
- ATP + Gamma-L-Glutamyl-L-cysteine + Glycine -> ADP + Reduced glutathione + H+ + Phosphate in the cytosol. Glutathione synthetase (EC 6.3.2.3), encoded by WP_089346688.1.
- Formaldehyde + Reduced glutathione <-> Hydroxymethylglutathione in the cytosol. Formaldehyde glutathione ligase (spontaneous) (EC 4.4.1.22), spontaneous (no gene).
- Hydroxymethylglutathione + Nicotinamide adenine dinucleotide <-> S-Formylglutathione + H+ + Nicotinamide adenine dinucleotide - reduced in the cytosol. Formaldehyde dehydrogenase (EC 1.1.1, 1.1.1.284), encoded by WP_089347549.1.
- S-Formylglutathione + H2O -> Formate + Reduced glutathione + H+ in the cytosol. S-Formylglutathione hydralase (EC 3.1.2.12), encoded by WP_089347548.1.
- Oxidized glutathione + H+ + Nicotinamide adenine dinucleotide phosphate - reduced <-> 2 Reduced glutathione + Nicotinamide adenine dinucleotide phosphate in the cytosol. Glutathione oxidoreductase (EC 1.8.1.7), encoded by WP_089346534.1.
- ATP + L-Glutamate + TRNA (Glu) -> AMP + L-Glutamyl-tRNA(Glu) + Diphosphate in the cytosol. Glutamyl-tRNA synthetase (EC 6.1.1.24), encoded by WP_089348482.1 or WP_089348508.1.
- L-Glutamyl-tRNA(Glu) + H+ + Nicotinamide adenine dinucleotide phosphate - reduced -> L-Glutamate 1-semialdehyde + Nicotinamide adenine dinucleotide phosphate + TRNA (Glu) in the cytosol. Glutamyl-tRNA reductase (EC 1.2.1.70), encoded by WP_089348129.1.
- L-Glutamate 1-semialdehyde <-> 5-Amino-4-oxopentanoate in the cytosol. Glutamate-1-semialdehyde aminotransferase (EC 5.4.3.8), encoded by WP_089346977.1 or WP_089348317.1.
- 2 5-Amino-4-oxopentanoate -> H+ + 2 H2O + Porphobilinogen in the cytosol. Porphobilinogen synthase (EC 4.2.1.24), encoded by WP_089348963.1.
- H2O + 4 Porphobilinogen -> Hydroxymethylbilane + 4 Ammonium in the cytosol. Hydroxymethylbilane synthase (EC 4.3.1.8), encoded by WP_089346303.1.
- Hydroxymethylbilane -> H2O + Uroporphyrinogen III in the cytosol. Uroporphyrinogen-III synthase (EC 4.2.1.75), encoded by WP_089347423.1.
- 2 S-Adenosyl-L-methionine + Uroporphyrinogen III -> 2 S-Adenosyl-L-homocysteine + Dihydrosirohydrochlorin + H+ in the cytosol. Uroporphyrinogen methyltransferase (EC 2.1.1.107), encoded by WP_089346304.1 or WP_089346428.1 or WP_089347423.1.
- Dihydrosirohydrochlorin + Nicotinamide adenine dinucleotide -> H+ + Nicotinamide adenine dinucleotide - reduced + Sirohydrochlorin in the cytosol. Sirohydrochlorin dehydrogenase (NAD) (EC 1.3.1.76), encoded by WP_089346428.1.
- Fe2+ + Sirohydrochlorin -> 3 H+ + Siroheme in the cytosol. Sirohydrochlorin ferrochelatase (EC 4.99.1.4), encoded by WP_089346428.1.
- 4 H+ + Uroporphyrinogen III -> 4 CO2 + Coproporphyrinogen III in the cytosol. Uroporphyrinogen decarboxylase (uroporphyrinogen III) (EC 4.1.1.37), encoded by WP_055015496.1.
- Coproporphyrinogen III + 2 H+ + O2 -> 2 CO2 + 2 H2O + Protoporphyrinogen IX in the cytosol. Coproporphyrinogen oxidase (O2 required) (EC 1.3.3.3), encoded by WP_089346244.1.
- 1.5 O2 + Protoporphyrinogen IX -> 3 H2O + Protoporphyrin in the cytosol. Protoporphyrinogen oxidase (aerobic) (EC 1.3.3.4), encoded by WP_058547254.1 or WP_089348127.1.
- Fe2+ + Protoporphyrin -> 2 H+ + Protoheme in the cytosol. Ferrochelatase (EC 4.99.1.1), encoded by WP_089349352.1.
- 2 S-Adenosyl-L-methionine + Coproporphyrinogen III -> 2 CO2 + 2 5'-Deoxyadenosine + 2 L-Methionine + Protoporphyrinogen IX in the cytosol. Oxygen Independent coproporphyrinogen-III oxidase (EC 1.3.99.22), encoded by WP_089346460.1 or WP_089346681.1.
- 5'-Deoxyadenosine + H2O -> 5'-deoxyribose + Adenine in the cytosol. 5'-deoxyadenosine nuclosidase, encoded by WP_089346762.1.
- L-Glutamate + 2-Oxo-3-hydroxy-4-phosphobutanoate <-> 2-Oxoglutarate + O-Phospho-4-hydroxy-L-threonine in the cytosol. O-Phospho-4-hydroxy-L-threonine:2-oxoglutarate aminotransferase (EC 2.6.1.52), encoded by WP_089347582.1.
- H2O + O-Phospho-4-hydroxy-L-threonine -> 4-Hydroxy-L-threonine + Phosphate in the cytosol. 4-Hydroxy-L-threonine synthase (EC 4.2.3.1), encoded by WP_089346854.1.
- 4-Hydroxy-L-threonine + ATP -> ADP + H+ + O-Phospho-4-hydroxy-L-threonine in the cytosol. 4-Hydroxy-L-threonine kinase (EC 2.7.1), encoded by WP_089346853.1.
- 2-Demethylmenaquinol 8 + S-Adenosyl-L-methionine -> S-Adenosyl-L-homocysteine + H+ + Menaquinol 8 in the cytosol. S-adenosylmethione:2-demthylmenaquinole methyltransferase (menaquinone 8) (EC 2.1.1.163), encoded by WP_089348955.1.
- 5-amino-1-(5-phospho-D-ribosyl)imidazole + H2O -> 4-Amino-2-methyl-5-phosphomethylpyrimidine + 2 Formate + 4 H+ in the cytosol. 4-amino-2-methyl-5-phosphomethylpyrimidine synthetase, encoded by WP_089348696.1.
- 4-Amino-2-methyl-5-phosphomethylpyrimidine + ATP -> 2-Methyl-4-amino-5-hydroxymethylpyrimidine diphosphate + ADP in the cytosol. Phosphomethylpyrimidine kinase (EC 2.7.4.7), no gene assigned.
- 2-Methyl-4-amino-5-hydroxymethylpyrimidine diphosphate + H2O -> 4-Amino-2-methyl-5-phosphomethylpyrimidine + H+ + Phosphate in the cytosol. 2-Methyl-4-amino-5-hydroxymethylpyrimidine diphosphatase, encoded by WP_089347781.1.
- 5-amino-1-(5-phospho-D-ribosyl)imidazole + H2O + Nicotinamide adenine dinucleotide -> 4-Amino-2-methyl-5-phosphomethylpyrimidine + 2 Formate + 3 H+ + Nicotinamide adenine dinucleotide - reduced in the cytosol. 4-amino-2-methyl-5-phosphomethylpyrimidine synthetase, encoded by WP_089348696.1.
- L-Aspartate + H+ -> Beta-Alanine + CO2 in the cytosol. Aspartate 1-decarboxylase (EC 4.1.1.15), encoded by WP_089346935.1.
- Beta-Alanine + ATP + (R)-Pantoate -> AMP + H+ + (R)-Pantothenate + Diphosphate in the cytosol. Pantothenate synthase (EC 6.3.2.1), encoded by WP_089348512.1.
- ATP + (R)-Pantothenate -> D-4'-Phosphopantothenate + ADP + H+ in the cytosol. Pantothenate kinase (EC 2.7.1.33), encoded by WP_089348937.1.
- D-4'-Phosphopantothenate + CTP + L-Cysteine -> N-((R)-4-Phosphopantothenoyl)-L-cysteine + CMP + H+ + Diphosphate in the cytosol. Phosphopantothenate-cysteine ligase (EC 6.3.2.5), encoded by WP_089348700.1.
- N-((R)-4-Phosphopantothenoyl)-L-cysteine + H+ -> CO2 + Pantetheine 4'-phosphate in the cytosol. Phosphopantothenoylcysteine decarboxylase (EC 4.1.1.36), encoded by WP_089348700.1.
- ATP + H+ + Pantetheine 4'-phosphate -> Dephospho-CoA + Diphosphate in the cytosol. Pantetheine-phosphate adenylyltransferase (EC 2.7.7.3), encoded by WP_089346949.1.
- ATP + Dephospho-CoA -> ADP + Coenzyme A + H+ in the cytosol. Dephospho-CoA kinase (EC 2.7.1.24), encoded by WP_089348726.1.
- L-Aspartate + Ubiquinone-8 -> H+ + Iminoaspartate + Ubiquinol-8 in the cytosol. L-aspartate oxidase, encoded by WP_089348390.1.
- L-Aspartate + Fumarate -> H+ + Iminoaspartate + Succinate in the cytosol. L-aspartate oxidase (EC 1.5.99), encoded by WP_089348390.1.
- L-Aspartate + O2 -> H+ + Hydrogen peroxide + Iminoaspartate in the cytosol. L-aspartate oxidase (EC 1.4.3.16), encoded by WP_089348390.1.
- L-Cysteine + Dethiobiotin -> L-Alanine + Biotin + 2 H+ in the cytosol. Biotin synthase (ala-L producing), encoded by WP_089347711.1.
- Dethiobiotin + 2 Sulfur <-> Biotin + Hydrogen sulfide in the cytosol. Biotin synthase (EC 2.8.1.6), no gene assigned.
- S-Adenosyl-L-methionine + Dethiobiotin + Sulfur -> Biotin + 5'-Deoxyadenosine + H+ + L-Methionine in the cytosol. Biotin synthase (EC 2.8.1.6), encoded by WP_089347711.1.
- ATP + Cobinamide + H+ <-> Adenosyl cobinamide + Inorganic triphosphate in the cytosol. Cobinamide adenyltransferase (EC 2.5.1.17), encoded by WP_089346718.1.
- ATP + Cob(I)alamin + H+ <-> Adenosylcobalamin + Inorganic triphosphate in the cytosol. Cob(I)alamin adenosyltransferase (EC 2.5.1.17), encoded by WP_089346718.1.
- ATP + Cobinamide + H2O -> Adenosyl cobinamide + Phosphate + Diphosphate in the cytosol. Cobinamide adenyltransferase, encoded by WP_089346718.1.
- ATP + Cob(I)alamin + H2O -> Adenosylcobalamin + Phosphate + Diphosphate in the cytosol. Cob(I)alamin adenosyltransferase (EC 2.5.1.17), encoded by WP_089346718.1.
- Chorismate -> 4-Hydroxybenzoate + Pyruvate in the cytosol. Chorismate pyruvate lyase (EC 4.1.3.40), encoded by WP_089346917.1.
- GTP + H2O -> Cyclic pyranopterin monophosphate + Diphosphate in the cytosol. Cyclic pyranopterin monophosphate synthase (EC 4.1.99.18), encoded by WP_089347416.1 and WP_089349648.1.
- Cyclic pyranopterin monophosphate + Cu2+ + 2 MoaD Protein with thiocarboxylate -> 5 H+ + 2 MoaD Protein with carboxylate + Molybdopterin in the cytosol. Molybdopterin synthase, encoded by WP_089347417.1 and WP_089347418.1.
- ATP + H+ + MoaD Protein with carboxylate -> MoaD Protein with bound AMP + Diphosphate in the cytosol. Molybdopterin synthase sulfurylase, encoded by WP_089347408.1.
- IscS with bound sulfur + MoaD Protein with bound AMP + Nicotinamide adenine dinucleotide - reduced -> AMP + IscS sulfur acceptor protein + MoaD Protein with thiocarboxylate + Nicotinamide adenine dinucleotide in the cytosol. MoaD sulfuration (nadh, assumed), encoded by WP_089346539.1 and WP_089347417.1.
- L-Cysteine + IscS sulfur acceptor protein -> L-Alanine + IscS with bound sulfur in the cytosol. ISC Cysteine desulfuration, encoded by WP_089346539.1 or WP_089348047.1.
- [2Fe-1S] desulfurated iron-sulfur cluster + IscS with bound sulfur + IscU scaffold protein -> 4 H+ + IscS sulfur acceptor protein + IscU with bound [2Fe-2S] cluster in the cytosol. ISC [2Fe-2S] regeneration, encoded by WP_089346539.1 and WP_089346540.1.
- Flavin adenine dinucleotide reduced + 2 Fe2+ + 2 IscS with bound sulfur + IscU with bound [2Fe-2S] cluster -> Flavin adenine dinucleotide oxidized + 6 H+ + 2 IscS sulfur acceptor protein + IscU with two bound [2Fe-2S] clusters in the cytosol. ISC [2Fe-2S] Synthesis II, encoded by WP_089346300.1 and WP_089346539.1 and WP_089346540.1.
- Flavin adenine dinucleotide reduced + 2 H+ + IscU with two bound [2Fe-2S] clusters -> Flavin adenine dinucleotide oxidized + IscU with bound [4Fe-4S] cluster in the cytosol. ISC [4Fe-4S] Reduction, encoded by WP_089346540.1.
- 4 H+ + IscU with bound [4Fe-4S] cluster -> [4Fe-4S] iron-sulfur cluster + IscU scaffold protein in the cytosol. ISC [4Fe-4S] Transfer, encoded by WP_006791976.1 and WP_089346540.1.
- [4Fe-4S] iron-sulfur cluster + 2 S-Adenosyl-L-methionine + H+ + Nicotinamide adenine dinucleotide + Octanoate (protein bound) -> [2Fe-2S] iron-sulfur cluster + 2 5'-Deoxyadenosine + 2 Fe2+ + Lipoate (protein bound) + 2 L-Methionine + Nicotinamide adenine dinucleotide - reduced in the cytosol. Lipoate synthase, encoded by WP_058547427.1.
- [2Fe-2S] iron-sulfur cluster + S-Adenosyl-L-methionine + Dethiobiotin -> [2Fe-1S] desulfurated iron-sulfur cluster + Biotin + 5'-Deoxyadenosine + H+ + L-Methionine in the cytosol. Biotin synthase, encoded by WP_089347711.1.
- 4 H+ + IscU with bound [2Fe-2S] cluster -> [2Fe-2S] iron-sulfur cluster + IscU scaffold protein in the cytosol. ISC [2Fe-2S] Transfer, encoded by WP_006791976.1 and WP_089346540.1.
- ATP + H+ + Molybdopterin -> Adenylated molybdopterin + Diphosphate in the cytosol. Molybdopterin adenylyltransferase (EC 2.7.7.75), encoded by WP_004587753.1.
- Molybdenum cofactor + Adenylated molybdopterin -> AMP + Bis-molybdenum cofactor + Cu2+ in the cytosol. Bis-molybdenum cofactor synthase, encoded by WP_089347404.1.
- Bis-molybdenum cofactor + GTP + H+ -> Bis-molybdopterin mono-guanine dinucleotide + Diphosphate in the cytosol. Bis-molybdopterin guanine dinucleotide synthase (single GDP), encoded by WP_089347415.1.
- Bis-molybdopterin mono-guanine dinucleotide + GTP + H+ -> Bis-molybdopterin guanine dinucleotide + Diphosphate in the cytosol. Bis-molybdopterin guanine dinucleotide synthase, encoded by WP_089347415.1.
- 2 H+ + Molybdate + Adenylated molybdopterin -> AMP + Cu2+ + H2O + Molybdenum cofactor in the cytosol. Molybdenum cofactor synthase, encoded by WP_089347404.1.
- D-Ribulose 5-phosphate -> 3,4-dihydroxy-2-butanone 4-phosphate + Formate + H+ in the cytosol. 3,4-Dihydroxy-2-butanone-4-phosphate synthase (EC 4.1.99.12), encoded by WP_089346749.1 or WP_089346857.1 or WP_089347967.1.
- 4-(1-D-Ribitylamino)-5-aminouracil + 3,4-dihydroxy-2-butanone 4-phosphate -> 6,7-Dimethyl-8-(1-D-ribityl)lumazine + 2 H2O + Phosphate in the cytosol. Riboflavin synthase (EC 2.5.1.78), encoded by WP_089346858.1 or WP_089349136.1.
- 2 6,7-Dimethyl-8-(1-D-ribityl)lumazine -> 4-(1-D-Ribitylamino)-5-aminouracil + Riboflavin in the cytosol. Riboflavin synthase (EC 2.5.1.9), encoded by WP_089346856.1 or WP_089346858.1.
- H+ + Nicotinamide adenine dinucleotide phosphate - reduced + Riboflavin -> Nicotinamide adenine dinucleotide phosphate + Reduced riboflavin in the cytosol. Flavin reductase (EC 1.5.1.41), encoded by WP_089346309.1 or (WP_089346358.1 and WP_089346359.1).
- H+ + Nicotinamide adenine dinucleotide - reduced + Riboflavin -> Nicotinamide adenine dinucleotide + Reduced riboflavin in the cytosol. Flavin reductase (NAD) (EC 1.5.1.41), encoded by WP_089346309.1.
- ATP + Riboflavin -> ADP + FMN + H+ in the cytosol. Riboflavin kinase (EC 2.7.1.26), encoded by WP_089348233.1.
- ATP + FMN + H+ -> Flavin adenine dinucleotide oxidized + Diphosphate in the cytosol. FMN adenylyltransferase (EC 2.7.7.2), encoded by WP_089348233.1.
- FMN + H+ + Nicotinamide adenine dinucleotide - reduced -> Reduced FMN + Nicotinamide adenine dinucleotide in the cytosol. FMN reductase (EC 1.5.1.42), encoded by WP_089346309.1 or WP_089347342.1 or WP_089348918.1.
- FMN + H+ + Nicotinamide adenine dinucleotide phosphate - reduced -> Reduced FMN + Nicotinamide adenine dinucleotide phosphate in the cytosol. FMN reductase (EC 1.5.1.39), encoded by WP_089346309.1 or WP_089348918.1 or (WP_089346358.1 and WP_089346359.1).
- ATP + 1-deoxy-D-xylulose -> ADP + 1-deoxy-D-xylulose 5-phosphate + H+ in the cytosol. 1-Deoxy-D-xylulose kinase (EC 2.7.1), encoded by WP_089347832.1.
- D-Erythrose 4-phosphate + H2O + Nicotinamide adenine dinucleotide <-> 4-Phospho-D-erythronate + 2 H+ + Nicotinamide adenine dinucleotide - reduced in the cytosol. Erythrose 4-phosphate dehydrogenase (EC 1.2.1.72), encoded by WP_058404758.1 or WP_089348518.1.
- 4-Phospho-D-erythronate + Nicotinamide adenine dinucleotide <-> H+ + Nicotinamide adenine dinucleotide - reduced + 2-Oxo-3-hydroxy-4-phosphobutanoate in the cytosol. Erythronate 4-phosphate (4per) dehydrogenase (EC 1.1.1.290), encoded by WP_089348207.1.
- Flavin adenine dinucleotide oxidized + H+ + Nicotinamide adenine dinucleotide - reduced -> Flavin adenine dinucleotide reduced + Nicotinamide adenine dinucleotide in the cytosol. FAD reductase (EC 1.5.1.45), encoded by WP_089346309.1.
- Flavin adenine dinucleotide oxidized + H+ + Nicotinamide adenine dinucleotide phosphate - reduced -> Flavin adenine dinucleotide reduced + Nicotinamide adenine dinucleotide phosphate in the cytosol. FAD reductase (EC 1.5.1.45), encoded by WP_089346358.1 and WP_089346359.1.
- Flavin adenine dinucleotide reduced + 2 Fe3+ -> Flavin adenine dinucleotide oxidized + 2 Fe2+ + 2 H+ in the cytosol. Fe(III) reduction, encoded by WP_089346309.1.
- ATP + GDP -> AMP + H+ + Guanosine 3',5'-bis(diphosphate) in the cytosol. GDP diphosphokinase (EC 2.7.6.5), encoded by WP_089348379.1 or WP_089348844.1.
- H2O + Guanosine 3',5'-bis(diphosphate) -> GDP + Diphosphate in the cytosol. Guanosine-3',5'-bis(diphosphate) 3'-diphosphatase (EC 3.1.7.2), encoded by WP_089348844.1 or WP_089349212.1.
- Reduced glutathione + H2O -> Cys-Gly + L-Glutamate in the periplasm. Glutathione hydralase (periplasmic) (EC 3.4.19, 3.4.19.13), encoded by WP_089348218.1 or WP_089349467.1.
- GTP + H2O -> 2-Amino-4-hydroxy-6-(erythro-1,2,3-trihydroxypropyl)dihydropteridine triphosphate + Formate + H+ in the cytosol. GTP cyclohydrolase I (EC 3.5.4.16), encoded by WP_055015863.1 or WP_089346764.1.
- 2-Amino-4-hydroxy-6-(erythro-1,2,3-trihydroxypropyl)dihydropteridine triphosphate + H2O -> Dihydroneopterin monophosphate + H+ + Diphosphate in the cytosol. Dihydroneopterin triphosphate pyrophosphatase (EC 3.6.1.67), encoded by WP_089346466.1 or WP_089346711.1 or WP_089347354.1 or WP_089348375.1.
- Dihydroneopterin monophosphate + H2O -> Dihydroneopterin + Phosphate in the cytosol. Dihydroneopterin monophosphate dephosphorylase (EC 3.6.1.-), encoded by WP_089346711.1 or WP_089347354.1 or WP_089348375.1 or WP_089348555.1.
- Dihydroneopterin <-> 6-hydroxymethyl dihydropterin + Glycolaldehyde in the cytosol. Dihydroneopterin aldolase reversible (EC 4.1.2.25), encoded by WP_089346926.1.
- 6-hydroxymethyl dihydropterin + ATP -> 6-hydroxymethyl-dihydropterin pyrophosphate + AMP + H+ in the cytosol. 6-hydroxymethyl-dihydropterin pyrophosphokinase (EC 2.7.6.3), encoded by WP_089346927.1 or WP_089348510.1.
- GTP + 3 H2O -> 2,5-Diamino-6-(ribosylamino)-4-(3H)-pyrimidinone 5'-phosphate + Formate + 2 H+ + Diphosphate in the cytosol. GTP cyclohydrolase II (25drapp) (EC 3.5.4.25), encoded by WP_089346749.1.
- 2,5-Diamino-6-(ribosylamino)-4-(3H)-pyrimidinone 5'-phosphate + H+ + H2O -> 5-Amino-6-(5'-phosphoribosylamino)uracil + Ammonium in the cytosol. Diaminohydroxyphosphoribosylaminopryrimidine deaminase (25drapp) (EC 3.5.4.26), encoded by WP_089346855.1.
- 5-Amino-6-(5'-phosphoribosylamino)uracil + H+ + Nicotinamide adenine dinucleotide phosphate - reduced -> 5-Amino-6-(5'-phosphoribitylamino)uracil + Nicotinamide adenine dinucleotide phosphate in the cytosol. 5-amino-6-(5-phosphoribosylamino)uracil reductase (EC 1.1.1.193), encoded by WP_089346855.1.
- 5-Amino-6-(5'-phosphoribitylamino)uracil + H2O -> 4-(1-D-Ribitylamino)-5-aminouracil + Phosphate in the cytosol. Pyrimidine phosphatase (EC 3.1.3.-), encoded by WP_089347376.1.
- ATP + GTP -> AMP + Guanosine 3'-diphosphate 5'-triphosphate + H+ in the cytosol. GTP diphosphokinase (EC 2.7.6.5), encoded by WP_089348379.1.
- Guanosine 3'-diphosphate 5'-triphosphate + H2O -> GTP + Diphosphate in the cytosol. Guanosine 3'-diphosphate 5'-triphosphate 3'-diphosphatase (EC 3.1.7.2), encoded by WP_089348844.1.
- Guanosine 3'-diphosphate 5'-triphosphate + H2O -> H+ + Phosphate + Guanosine 3',5'-bis(diphosphate) in the cytosol. Guanosine-5'-triphosphate,3'-diphosphate diphosphatase (EC 3.6.1.40), encoded by WP_089346321.1 or WP_089348786.1.
- H+ + Octanoyl-ACP (n-C8:0ACP) -> Acyl carrier protein + Octanoate (protein bound) in the cytosol. Lipoyl(octanoyl) transferase, encoded by WP_089347194.1.
- 3-Methyl-2-oxobutanoate + H2O + 5,10-Methylenetetrahydrofolate -> 2-Dehydropantoate + 5,6,7,8-Tetrahydrofolate in the cytosol. 3-methyl-2-oxobutanoate hydroxymethyltransferase (EC 2.1.2.11), encoded by WP_089348511.1.
- 2-Dehydropantoate + H+ + Nicotinamide adenine dinucleotide phosphate - reduced -> Nicotinamide adenine dinucleotide phosphate + (R)-Pantoate in the cytosol. 2-dehydropantoate 2-reductase (EC 1.1.1.169), encoded by WP_089346952.1 or WP_089347073.1.
- H2O + Nicotinamide adenine dinucleotide -> AMP + 2 H+ + NMN in the cytosol. NAD diphosphatase (EC 3.6.1.9), encoded by WP_089347279.1 or WP_089348106.1.
- ATP + H+ + NMN -> Nicotinamide adenine dinucleotide + Diphosphate in the cytosol. Nicotinamide-nucleotide adenylyltransferase (EC 2.7.7.18), encoded by WP_089347202.1.
- ATP + Nicotinamide adenine dinucleotide -> ADP + H+ + Nicotinamide adenine dinucleotide phosphate in the cytosol. NAD kinase (EC 2.7.1.23), encoded by WP_089349146.1.
- ATP + Deamino-NAD+ + Ammonium -> AMP + H+ + Nicotinamide adenine dinucleotide + Diphosphate in the cytosol. NAD synthase (nh3) (EC 6.3.1.5), encoded by WP_089346279.1.
- H2O + NMN -> Phosphate + N Ribosylnicotinamide C11H15N2O5 in the extracellular space. Nmn hydrolysis (EC 3.1.3.5), encoded by WP_089346359.1.
- O-Succinylbenzoyl-CoA -> Coenzyme A + 1,4-Dihydroxy-2-naphthoate in the cytosol. Naphthoate synthase (EC 4.1.3.36), encoded by WP_089348805.1.
- ATP + N Ribosylnicotinamide C11H15N2O5 -> ADP + H+ + NMN in the cytosol. Ribosylnicotinamide kinase (EC 2.7.1.22), no gene assigned.

Genes: WP_089347781.1, WP_089346853.1, WP_089346854.1, WP_089346762.1, WP_089347389.1, WP_089347390.1, WP_089346413.1, WP_089348024.1, WP_024031685.1, WP_089349576.1, WP_089348955.1, WP_004589330.1, WP_089348696.1, WP_089346855.1, WP_089346935.1, WP_089348390.1, WP_089347404.1, WP_089347415.1, WP_089347711.1, WP_089346718.1, WP_089348131.1, WP_089346917.1, WP_089347416.1, WP_089349648.1, WP_089346244.1, WP_089346460.1, WP_089346681.1, WP_089346749.1, WP_089346857.1, WP_089347967.1, WP_089346278.1, WP_089348707.1, WP_089348203.1, WP_089346926.1, WP_089347090.1, WP_089346865.1, WP_089348229.1, WP_089349126.1, WP_089346711.1, WP_089347354.1, WP_089348375.1, WP_089348555.1, WP_089346466.1, WP_089348726.1, WP_089346952.1, WP_089347073.1, WP_089349163.1, WP_089346864.1, WP_089347832.1, WP_058404758.1, WP_089348518.1, WP_089346309.1, WP_089346358.1, WP_089346359.1, WP_089347549.1, WP_089349352.1, WP_089348233.1, WP_089347342.1, WP_089348918.1, WP_089346977.1, WP_089348317.1, WP_089348379.1, WP_089348844.1, WP_089347118.1, WP_089348129.1, WP_089348482.1, WP_089348508.1, WP_089346534.1, WP_089348218.1, WP_089349467.1, WP_089346688.1, WP_055015863.1, WP_089346764.1, WP_089346321.1, WP_089348786.1, WP_089346918.1, WP_089347000.1, WP_089348901.1, WP_089346303.1, WP_089346927.1, WP_089348510.1, WP_089346539.1, WP_089346540.1, WP_089346300.1, WP_006791976.1, WP_089348047.1, WP_089347194.1, WP_058547427.1, WP_089349358.1, WP_089349386.1, WP_089346734.1, WP_089347740.1, WP_089348433.1, WP_089348434.1, WP_089347417.1, WP_089348511.1, WP_004587753.1, WP_089347418.1, WP_089347408.1, WP_089347279.1, WP_089348106.1, WP_089349146.1, WP_089346279.1, WP_089347202.1, WP_089348723.1, WP_089348805.1, WP_089348709.1, WP_089347582.1, WP_089346310.1, WP_089348957.1, WP_089348512.1, WP_089348455.1, WP_089348835.1, WP_089346654.1, WP_089348381.1, WP_089348207.1, WP_089347376.1, WP_089348937.1, WP_089348963.1, WP_089348700.1, WP_089349212.1, WP_058547254.1, WP_089348127.1, WP_089346949.1, WP_089347329.1, WP_089346858.1, WP_089349136.1, WP_089346856.1, WP_089347548.1, WP_089346428.1, WP_089346860.1, WP_089348693.1, WP_089346951.1, WP_089348692.1, WP_089348173.1, WP_089346304.1, WP_089347423.1, WP_055015496.1